Pathway: Caffeine metabolism - Bombus impatiens (common eastern bumble bee)
KEGG pathway bim00232
Organism: Bombus impatiens (common eastern bumble bee) (Eukaryotes > Animals > Insects > Hymenoptera)
The steps and any description are KEGG's general ones. This genome's genes are matched to them by orthology.
Class: Metabolism > Biosynthesis of other secondary metabolites

[Reactions]
- 1-Methylxanthine => 1-Methyluric acid. 1-Methylxanthine + H2O + Oxygen <=> 1-Methyluric acid + Hydrogen peroxide (R07942, EC 1.17.3.2). Catalysed by xanthine dehydrogenase/oxidase: 100741462, ry (100745073).
- 1,7-Dimethylxanthine => 1,7-Dimethyluric acid. 1,7-Dimethylxanthine + Oxygen + H2O <=> 1,7-Dimethyluric acid + Hydrogen peroxide (R07977, EC 1.17.3.2). Catalysed by xanthine dehydrogenase/oxidase: 100741462, ry.
- Theobromine => 3,7-Dimethyluric acid. Theobromine + H2O + Oxygen <=> 3,7-Dimethyluric acid + Hydrogen peroxide (R07978, EC 1.17.3.2). Catalysed by xanthine dehydrogenase/oxidase: 100741462, ry.
- 7-Methylxanthine => 7-Methyluric acid. 7-Methylxanthine + Oxygen + H2O <=> 7-Methyluric acid + Hydrogen peroxide (R07979, EC 1.17.3.2). Catalysed by xanthine dehydrogenase/oxidase: 100741462, ry.
